KDO(2)-lipid A biosynthesis in Pseudomonas paraeruginosa

Class: Glycolipid biosynthesis. Proteins placed by automatic annotation (unreviewed entries).

Sub-pathway: KDO(2)-lipid A from CMP-3-deoxy-D-manno-octulosonate and lipid IV(A)
Step 3 of 4: Kdo2-lipid IVA acyltransferase (EC 2.3.1.241). Genes: lpxL (CSB93_3053, A0A2R3J462)
  an alpha-Kdo-(2->4)-alpha-Kdo-(2->6)-lipid IVA + a fatty acyl-[ACP] = an alpha-Kdo-(2->4)-alpha-Kdo-(2->6)-(acyl)-lipid IVA + holo-[ACP] [RHEA:69396]

Not placed at a step:
Other members. Genes: acpP (CSB93_3441, A0A2R3IYK3), acpP (CSB93_4661, A0A2R3IZV0)
